Pinene, camphor and geraniol degradation - Cellulomonas xiejunii
KEGG pathway cxie00907
Organism: Cellulomonas xiejunii (Prokaryotes > Bacteria > Actinomycetota > Cellulomonas)
Genes are placed on KEGG's reference pathway by orthology. The organism may not use every step.
Class: Metabolism > Metabolism of terpenoids and polyketides

Reactions:
- 7-Methyl-3-oxo-6-octenoyl-CoA => 5-Methylhex-4-enoyl-CoA. 7-Methyl-3-oxo-6-octenoyl-CoA + CoA <=> 5-Methylhex-4-enoyl-CoA + Acetyl-CoA (R08091, EC 2.3.1.16). Catalysed by acetyl-CoA acyltransferase: NP048_08590.
- 5-Methyl-3-oxo-4-hexenoyl-CoA => 3-Methylcrotonyl-CoA. 5-Methyl-3-oxo-4-hexenoyl-CoA + CoA <=> 3-Methylcrotonyl-CoA + Acetyl-CoA (R08095, EC 2.3.1.16). Catalysed by acetyl-CoA acyltransferase: NP048_08590.

Other genes on the map:
- NP048_01835: thiolase family protein
